Alpha-ribazole biosynthesis in Nocardioides mangrovicus

Class: Nucleoside biosynthesis. Proteins placed by automatic annotation (unreviewed entries).

Sub-pathway: alpha-ribazole from 5,6-dimethylbenzimidazole
Step 1 of 2: nicotinate-nucleotide--dimethylbenzimidazole phosphoribosyltransferase (EC 2.4.2.21). Genes: cobT (D9V37_04830, A0A3L8P4L4)
  5,6-dimethylbenzimidazole + nicotinate beta-D-ribonucleotide = alpha-ribazole 5'-phosphate + nicotinate + H(+) [RHEA:11196]
